abscisic acid biosynthesis

Organism: Linum usitatissimum
Source: FlaxCyc enzyme list, placed on PMN pathways by enzyme name (computationally predicted pathway/genome database)

Identifier: PWY-695
Synonyms: ABA synthesis
Pathway class: Abscisic Acid Biosynthesis
Linked pathways: 2-cis-abscisate -> abscisic acid degradation to phaseic acid -> abscisic acid degradation by glucosylation
Expected taxonomic range: Embryophyta
Evidence in the reference record: experimental
References: PMID 15862093, 12692318

Summary (from the reference record of this pathway):
Abscisic acid was initially thought to induce abscission of leaves. Now, however, abscission is known to be regulated by ethylene. Accumulation of ABA during seed development has been associated with maturation of the seed, development of desiccation tolerance and suppression of vivipary. Rapid increases of ABA has also been linked to water stress-induced closure of stomata. (Buchanan et al, Biochemistry and Molecular Biology of Plants).

Reactions in order:
1. violaxanthin => trans-neoxanthin (EC 5.3.99.9; RXN1F-155)
   enzyme: neoxanthin synthase, encoded by LUS10028476.G, LUS10009168.G
2. trans-neoxanthin => 9'-cis-neoxanthin (EC 5.2.1; RXN-8074)
   no enzyme is linked to this step in the database
3. 9'-cis-neoxanthin + dioxygen => 2-cis,4-trans-xanthoxin + (3S,5R,6R)-3,5-dihydroxy-6,7-didehydro-5,6-dihydro-12'-apo-β-caroten-12'-al (EC 1.13.11.51; RXN-698)
   enzyme: 9-cis-epoxycarotenoid dioxygenase, encoded by LUS10037286.G, LUS10037285.G, LUS10042481.G, LUS10042482.G, LUS10026185.G, LUS10011750.G, LUS10009513.G, LUS10035696.G, LUS10035700.G, LUS10023673.G, LUS10008443.G, LUS10042829.G
4. 2-cis,4-trans-xanthoxin + NAD+ => (+)-cis-abscisic aldehyde + NADH + H+ (EC 1.1.1.288; 1.1.1.288-RXN)
   enzyme: xanthoxin dehydrogenase, encoded by LUS10019777.G, LUS10029438.G, LUS10019945.G, LUS10026419.G, LUS10022756.G, LUS10012575.G, LUS10041518.G, LUS10016354.G
5. (+)-cis-abscisic aldehyde + H2O + dioxygen => H+ + 2-cis-abscisate + hydrogen peroxide (EC 1.2.3.14; 1.2.3.14-RXN)
   no enzyme is linked to this step in the database

Genes (22): LUS10028476.G, LUS10009168.G, LUS10037286.G, LUS10037285.G, LUS10042481.G, LUS10042482.G, LUS10026185.G, LUS10011750.G, LUS10009513.G, LUS10035696.G, LUS10035700.G, LUS10023673.G, LUS10008443.G, LUS10042829.G, LUS10019777.G, LUS10029438.G, LUS10019945.G, LUS10026419.G, LUS10022756.G, LUS10012575.G, LUS10041518.G, LUS10016354.G
